A KEGG organism pathway
Organism: Pseudomonas phytophila (Prokaryotes > Bacteria > other Gammaproteobacteria > Pseudomonas)
Projected from a reference pathway through KEGG orthologs, so not all of it need apply to this organism.

[Reactions]
* 1D-myo-Inositol 3-phosphate => myo-Inositol. 1D-myo-Inositol 3-phosphate + H2O <=> myo-Inositol + Orthophosphate (R01187, EC 3.1.3.25). Catalysed by myo-inositol-1(or 4)-monophosphatase: suhB (K3169_07350).
* Inositol 1-phosphate => myo-Inositol. Inositol 1-phosphate + H2O <=> myo-Inositol + Orthophosphate (R01185, EC 3.1.3.25). Catalysed by myo-inositol-1(or 4)-monophosphatase: suhB.
* myo-Inositol <=> 2,4,6/3,5-Pentahydroxycyclohexanone. myo-Inositol + NAD+ <=> 2,4,6/3,5-Pentahydroxycyclohexanone + NADH + H+ (R01183, EC 1.1.1.18). Catalysed by myo-inositol 2-dehydrogenase / D-chiro-inositol 1-dehydrogenase: K3169_16290.
* 2,4,6/3,5-Pentahydroxycyclohexanone <=> 3D-3,5/4-Trihydroxycyclohexane-1,2-dione. 2,4,6/3,5-Pentahydroxycyclohexanone <=> 3D-3,5/4-Trihydroxycyclohexane-1,2-dione + H2O (R02782, EC 4.2.1.44). Catalysed by inosose dehydratase: iolE (K3169_16310).
* 3D-3,5/4-Trihydroxycyclohexane-1,2-dione => 5-Deoxy-D-glucuronate. 3D-3,5/4-Trihydroxycyclohexane-1,2-dione + H2O <=> 5-Deoxy-D-glucuronate (R08603, EC 3.7.1.22). Catalysed by 3D-(3,5/4)-trihydroxycyclohexane-1,2-dione acylhydrolase (decyclizing): iolD (K3169_16295).
* 5-Deoxy-D-glucuronate <=> 2-Deoxy-5-keto-D-gluconic acid (R08503, EC 5.3.1.30). Catalysed by 5-deoxy-glucuronate isomerase: iolB (K3169_16305).
* 2-Deoxy-5-keto-D-gluconic acid => 2-Deoxy-5-keto-D-gluconic acid 6-phosphate. 2-Deoxy-5-keto-D-gluconic acid + ATP <=> 2-Deoxy-5-keto-D-gluconic acid 6-phosphate + ADP (R05661, EC 2.7.1.92). Catalysed by 5-dehydro-2-deoxygluconokinase: iolC (K3169_16315).
* 3-Oxopropanoate => Acetyl-CoA. 3-Oxopropanoate + CoA + NAD+ <=> Acetyl-CoA + CO2 + NADH + H+ (R00705, EC 1.2.1.18, 1.2.1.27). Catalysed by malonate-semialdehyde dehydrogenase (acetylating) / methylmalonate-semialdehyde dehydrogenase: K3169_16300, K3169_25870, K3169_26290.
* 3-Oxopropanoate => Acetyl-CoA. 3-Oxopropanoate + CoA + NADP+ <=> Acetyl-CoA + CO2 + NADPH + H+ (R00706, EC 1.2.1.18). Catalysed by malonate-semialdehyde dehydrogenase (acetylating) / methylmalonate-semialdehyde dehydrogenase: K3169_16300, K3169_25870, K3169_26290.
* Glycerone phosphate => D-Glyceraldehyde 3-phosphate. D-Glyceraldehyde 3-phosphate <=> Glycerone phosphate (R01015, EC 5.3.1.1). Catalysed by triosephosphate isomerase (TIM): tpiA (K3169_25255).
* myo-Inositol 4-phosphate => myo-Inositol. myo-Inositol 4-phosphate + H2O <=> myo-Inositol + Orthophosphate (R01186, EC 3.1.3.25). Catalysed by myo-inositol-1(or 4)-monophosphatase: suhB.
* 1D-chiro-Inositol <=> 1-Keto-D-chiro-inositol. 1D-chiro-Inositol + NAD+ <=> 1-Keto-D-chiro-inositol + NADH + H+ (R09951, EC 1.1.1.369). Catalysed by myo-inositol 2-dehydrogenase / D-chiro-inositol 1-dehydrogenase: K3169_16290.

The pathway described above: Inositol phosphate metabolism - Pseudomonas phytophila
KEGG pathway ppao00562
Class: Metabolism > Carbohydrate metabolism
